Ubiquinone biosynthesis in Hephaestia caeni

Class: Cofactor biosynthesis. Proteins placed by automatic annotation (unreviewed entries).

Member: 4-hydroxybenzoate polyprenyltransferase (EC 2.5.1.39). Genes: ubiA (DFR49_1893, A0A397P917)
  all-trans-octaprenyl diphosphate + 4-hydroxybenzoate = 4-hydroxy-3-(all-trans-octaprenyl)benzoate + diphosphate [RHEA:27782]
Member: 2-methoxy-6-polyprenyl-1,4-benzoquinol methylase (EC 2.1.1.201); demethylmenaquinone methyltransferase (EC 2.1.1.163). Genes: ubiE (DFR49_4036, A0A397NMB8)
  a 2-methoxy-6-(all-trans-polyprenyl)benzene-1,4-diol + S-adenosyl-L-methionine = a 5-methoxy-2-methyl-3-(all-trans-polyprenyl)benzene-1,4-diol + S-adenosyl-L-homocysteine + H(+) [RHEA:28286]
  a 2-demethylmenaquinol + S-adenosyl-L-methionine = a menaquinol + S-adenosyl-L-homocysteine + H(+) [RHEA:42640]
Member: 3-demethylubiquinol 3-O-methyltransferase (EC 2.1.1.64); 2-polyprenyl-6-hydroxyphenol methylase (EC 2.1.1.222). Genes: ubiG (DFR49_2417, A0A397P7Z5)
  a 3-demethylubiquinol + S-adenosyl-L-methionine = a ubiquinol + S-adenosyl-L-homocysteine + H(+) [RHEA:44380]
  a 3-(all-trans-polyprenyl)benzene-1,2-diol + S-adenosyl-L-methionine = a 2-methoxy-6-(all-trans-polyprenyl)phenol + S-adenosyl-L-homocysteine + H(+) [RHEA:31411]
Member: 3-demethoxyubiquinol 3-hydroxylase (EC 1.14.99.60). Genes: coq7 (DFR49_2440, A0A397P4M5)
  a 5-methoxy-2-methyl-3-(all-trans-polyprenyl)benzene-1,4-diol + AH2 + O2 = a 3-demethylubiquinol + A + H2O [RHEA:50908]
Other members. Genes: DFR49_4037 (A0A397NGY2), DFR49_2626 (A0A397P587)
